Flagellar assembly - Eikenella corrodens
KEGG pathway ecor02040
Organism: Eikenella corrodens (Prokaryotes > Bacteria > Betaproteobacteria > Eikenella)
Projected from a reference pathway through KEGG orthologs, so not all of it need apply to this organism.
Class: Cellular Processes > Cell motility

Genes:
- rpoD (SAMEA4412678_1439): Sigma-70 [K03086]
- SAMEA4412678_0943: RNA polymerase factor sigma-54 [K03092]
